Organism: Magnolia biondii
Source: MapMan bin assignment (PLAZA 5.0)

NADH dehydrogenase complex (45):
MBI01_g01248_MAGBIO, MBI01_g38800_MAGBIO, MBI01_g42166_MAGBIO, MBI02_g00644_MAGBIO, MBI02_g36452_MAGBIO, MBI03_g11314_MAGBIO, MBI03_g21081_MAGBIO, MBI04_g07210_MAGBIO, MBI04_g36325_MAGBIO, MBI05_g05303_MAGBIO, MBI05_g05342_MAGBIO, MBI05_g05356_MAGBIO, MBI05_g23323_MAGBIO, MBI06_g06483_MAGBIO, MBI06_g19635_MAGBIO, MBI06_g25391_MAGBIO, MBI06_g29243_MAGBIO, MBI07_g11279_MAGBIO, MBI07_g12793_MAGBIO, MBI07_g22384_MAGBIO, MBI07_g24775_MAGBIO, MBI10_g44933_MAGBIO, MBI11_g06772_MAGBIO, MBI11_g15908_MAGBIO, MBI11_g22246_MAGBIO,
MBI11_g37068_MAGBIO, MBI11_g38515_MAGBIO, MBI12_g27594_MAGBIO, MBI13_g09225_MAGBIO, MBI15_g31036_MAGBIO, MBI15_g35018_MAGBIO, MBI15_g47666_MAGBIO, MBI16_g02459_MAGBIO, MBI16_g07723_MAGBIO, MBI16_g10835_MAGBIO, MBI16_g28725_MAGBIO, MBI18_g06871_MAGBIO, MBI18_g13600_MAGBIO, MBI18_g15803_MAGBIO, MBI18_g18219_MAGBIO, MBI18_g21701_MAGBIO, MBI18_g35539_MAGBIO, MBI19_g09384_MAGBIO, MBI19_g35281_MAGBIO, MBI19_g43741_MAGBIO

Alternative NAD(P)H dehydrogenase activities (10):
MBI02_g10547_MAGBIO, MBI14_g32931_MAGBIO, MBI02_g06005_MAGBIO, MBI03_g24261_MAGBIO, MBI02_g41642_MAGBIO, MBI18_g25257_MAGBIO, MBI02_g06004_MAGBIO, MBI02_g47876_MAGBIO, MBI06_g01071_MAGBIO, MBI02_g39345_MAGBIO

Cytochrome c reductase complex (12):
MBI07_g12930_MAGBIO MBI09_g26162_MAGBIO MBI13_g20498_MAGBIO MBI13_g29655_MAGBIO MBI15_g39383_MAGBIO MBI01_g10304_MAGBIO MBI17_g08353_MAGBIO MBI16_g11661_MAGBIO MBI04_g06994_MAGBIO MBI01_g13086_MAGBIO MBI04_g38347_MAGBIO MBI19_g19066_MAGBIO

Cytochrome c (14):
MBI01_g30861_MAGBIO, MBI02_g23954_MAGBIO, MBI02_g23956_MAGBIO, MBI03_g28422_MAGBIO, MBI05_g05347_MAGBIO, MBI05_g23314_MAGBIO, MBI06_g21945_MAGBIO, MBI07_g30178_MAGBIO, MBI09_g03548_MAGBIO, MBI13_g31542_MAGBIO, MBI13_g31543_MAGBIO, MBI13_g31544_MAGBIO, MBI15_g05554_MAGBIO, MBI19_g47479_MAGBIO

Cytochrome c oxidase complex (22):
MBI01_g11882_MAGBIO, MBI01_g34163_MAGBIO, MBI02_g08738_MAGBIO, MBI03_g28426_MAGBIO, MBI04_g10411_MAGBIO, MBI04_g27065_MAGBIO, MBI05_g22326_MAGBIO, MBI06_g08461_MAGBIO, MBI06_g21936_MAGBIO, MBI07_g23927_MAGBIO, MBI07_g30981_MAGBIO, MBI07_g31080_MAGBIO, MBI07_g44648_MAGBIO, MBI08_g18758_MAGBIO, MBI10_g27628_MAGBIO, MBI14_g30901_MAGBIO, MBI14_g37221_MAGBIO, MBI14_g47695_MAGBIO, MBI16_g05028_MAGBIO, MBI16_g05477_MAGBIO, MBI16_g12479_MAGBIO, MBI16_g31809_MAGBIO

ATP synthase complex (18):
MBI01_g18885_MAGBIO, MBI01_g19099_MAGBIO, MBI01_g31369_MAGBIO, MBI04_g03354_MAGBIO, MBI04_g18036_MAGBIO, MBI04_g36067_MAGBIO, MBI04_g37931_MAGBIO, MBI05_g05359_MAGBIO, MBI06_g35528_MAGBIO, MBI07_g06434_MAGBIO, MBI11_g00916_MAGBIO, MBI13_g34044_MAGBIO, MBI14_g11678_MAGBIO, MBI14_g24286_MAGBIO, MBI16_g21170_MAGBIO, MBI19_g02443_MAGBIO, MBI19_g04325_MAGBIO, MBI19_g11837_MAGBIO

MapMan bin: Cellular respiration > oxidative phosphorylation
Identifier: 2.4
Parent bin: Cellular respiration
Child terms with annotated genes: Cellular respiration > oxidative phosphorylation > NADH dehydrogenase complex (45); Cellular respiration > oxidative phosphorylation > alternative NAD(P)H dehydrogenase activities (10); Cellular respiration > oxidative phosphorylation > cytochrome c reductase complex (12); Cellular respiration > oxidative phosphorylation > cytochrome c (14); Cellular respiration > oxidative phosphorylation > cytochrome c oxidase complex (22); Cellular respiration > oxidative phosphorylation > ATP synthase complex (18)
